CTP biosynthesis via de novo pathway in Paramylibacter kogurei

Class: Pyrimidine metabolism. Proteins placed by automatic annotation (unreviewed entries).

Sub-pathway: UDP from UMP (UMPK route)
Step 1 of 1: UMP kinase (EC 2.7.4.22). Genes: pyrH (BFP76_05555, A0A2G5K539)
  UMP + ATP = UDP + ADP [RHEA:24400]

Sub-pathway: CTP from UDP
Step 2 of 2: CTP synthase (glutamine hydrolyzing) (EC 6.3.4.2). Genes: pyrG (BFP76_04530, A0A2G5K4M4)
  UTP + L-glutamine + ATP + H2O = CTP + L-glutamate + ADP + phosphate + 2 H(+) [RHEA:26426]
  L-glutamine + H2O = L-glutamate + NH4(+) [RHEA:15889]
  UTP + NH4(+) + ATP = CTP + ADP + phosphate + 2 H(+) [RHEA:16597]
